Regulon: Aradu.IM8YW targets
Species: Arachis duranensis
Database: PlantRegMap
Method: promoter motif matches that lie in conserved elements or pass the FunTFBS conservation filter

Targets with a functional binding site (FunTFBS) (8):
Aradu.0N0SA, Aradu.4707K, Aradu.4IF84, Aradu.6LG22, Aradu.7301T, Aradu.GS91K, Aradu.MEV2J, Aradu.V4AWT

Targets with a motif in a conserved element (44):
Aradu.04U7A Aradu.2Q8HZ Aradu.32FVG Aradu.3F69V Aradu.3F6PZ Aradu.67LNP Aradu.69820 Aradu.6MW2E Aradu.6PG6R Aradu.70NBC Aradu.7Q0GN Aradu.7X8N5 Aradu.8X203 Aradu.93ENE Aradu.9CZ60 Aradu.B9AFJ Aradu.BT2BS Aradu.DB4LT Aradu.EJ76X Aradu.F76CT Aradu.G1MD8 Aradu.G235T Aradu.G30UV Aradu.G7UXI Aradu.K87HA
Aradu.KD75D Aradu.KT5PS Aradu.LX34A Aradu.M3B1E Aradu.N2A15 Aradu.NT3N6 Aradu.P866W Aradu.PPN69 Aradu.QZ0ZC Aradu.RU31K Aradu.T1I30 Aradu.TP255 Aradu.VA6J0 Aradu.WBN19 Aradu.X1MH8 Aradu.XG8K4 Aradu.XI70L Aradu.Y6I21 Aradu.YXB52
